EIF5A hypusination in Caenorhabditis brenneri

Class: Protein modification. Proteins placed by automatic annotation (unreviewed entries).

Member: deoxyhypusine monooxygenase (EC 1.14.99.29). Genes: dohh-1 (CAEBREN_13554, G0MVN4)
  [eIF5A protein]-deoxyhypusine + AH2 + O2 = [eIF5A protein]-hypusine + A + H2O [RHEA:14101]
